Organism: Sporobacter termitidis DSM 10068. Proteins placed by automatic annotation (unreviewed entries).

Sub-pathway: dUMP from dCTP
Step 1 of 1: dCTP deaminase (dUMP-forming) (EC 3.5.4.30). Genes: dcd (SAMN02745823_00907, A0A1M5VN99)
  dCTP + 2 H2O = dUMP + NH4(+) + diphosphate [RHEA:19205]

Pathway: dUMP biosynthesis (pyrimidine metabolism) in Sporobacter termitidis DSM 10068.
